Tetrahydrofolate interconversion in Phoenix dactylifera

Class: One-carbon metabolism. Proteins placed by automatic annotation (unreviewed entries).

Member: glycine hydroxymethyltransferase (EC 2.1.2.1). Genes: LOC103696913 (A0A8B7BHE2), LOC103701327 (A0A8B7BMH1), LOC103702634 (A0A8B7BQS6), LOC103717174 (A0A8B7CPP6), LOC103719953 (A0A8B7CVU6), LOC103721738 (A0A8B7D090)
  (6R)-5,10-methylene-5,6,7,8-tetrahydrofolate + glycine + H2O = (6S)-5,6,7,8-tetrahydrofolate + L-serine [RHEA:15481]
Member: methylenetetrahydrofolate reductase (NADH) (EC 1.5.1.54); methylenetetrahydrofolate reductase [NAD(P)H] (EC 1.5.1.20). Genes: LOC103705899 (A0A8B7BYG7), LOC103717892 (A0A8B8JA63)
  (6S)-5-methyl-5,6,7,8-tetrahydrofolate + NAD(+) = (6R)-5,10-methylene-5,6,7,8-tetrahydrofolate + NADH + H(+) [RHEA:19821]
Member: formate--tetrahydrofolate ligase (EC 6.3.4.3). Genes: LOC103706824 (A0A8B8J490), LOC120112360 (A0A8B9AKZ9)
  (6S)-5,6,7,8-tetrahydrofolate + formate + ATP = (6R)-10-formyltetrahydrofolate + ADP + phosphate [RHEA:20221]
Other members. Genes: LOC103708994 (A0A8B7C5Y6)
